# Fructose and mannose metabolism - Campylobacter subantarcticus LMG 24374
KEGG pathway csm00051
Organism: Campylobacter subantarcticus LMG 24374 (Prokaryotes > Bacteria > Campylobacterota > Campylobacter)
The steps and any description are KEGG's general ones. This genome's genes are matched to them by orthology.
Class: Metabolism > Carbohydrate metabolism

[GDP-D-Rha biosynthesis, GDP-Man => GDP-D-Rha (module M01018, partly present)]
1) GDP-mannose => GDP-4-dehydro-6-deoxy-D-mannose. Reaction R00888. No gene is listed for this step.
2) GDP-4-dehydro-6-deoxy-D-mannose <=> GDP-6-deoxy-D-mannose. GDP-6-deoxy-D-mannose + NAD+ <=> GDP-4-dehydro-6-deoxy-D-mannose + NADH + H+ (R03397, EC 1.1.1.281). Catalysed by GDP-4-dehydro-6-deoxy-D-mannose reductase: CSUB8521_0326. Alternatively: GDP-6-deoxy-D-mannose + NADP+ <=> GDP-4-dehydro-6-deoxy-D-mannose + NADPH + H+ (R03399, EC 1.1.1.281). Catalysed by GDP-4-dehydro-6-deoxy-D-mannose reductase: CSUB8521_0326.

[Further reactions]
  D-Mannose 6-phosphate <=> D-Mannose 1-phosphate (R01818, EC 5.4.2.8). Catalysed by phosphomannomutase / phosphoglucomutase: CSUB8521_0272.
  GDP-4-dehydro-6-deoxy-D-mannose => GDP-L-fucose. GDP-L-fucose + NADP+ <=> GDP-4-dehydro-6-deoxy-D-mannose + NADPH + H+ (R05692, EC 1.1.1.271). Catalysed by GDP-L-fucose synthase: CSUB8521_0323, CSUB8521_0324, CSUB8521_0325.
  D-Fructose 1,6-bisphosphate => D-Fructose 6-phosphate. D-Fructose 1,6-bisphosphate + H2O <=> D-Fructose 6-phosphate + Orthophosphate (R00762, EC 3.1.3.11). Catalysed by fructose-1,6-bisphosphatase I: fbp (CSUB8521_0770).
  D-Fructose 1,6-bisphosphate <=> D-Glyceraldehyde 3-phosphate. D-Fructose 1,6-bisphosphate <=> Glycerone phosphate + D-Glyceraldehyde 3-phosphate (R01068, EC 4.1.2.13). Catalysed by fructose-bisphosphate aldolase, class II: fbaA (CSUB8521_1077).
  D-Glyceraldehyde 3-phosphate <=> Glycerone phosphate (R01015, EC 5.3.1.1). Catalysed by triosephosphate isomerase (TIM): tpiA (CSUB8521_0449).
  D-Fructose 1-phosphate <=> Glycerone phosphate + D-Glyceraldehyde (R02568, EC 4.1.2.13). Catalysed by fructose-bisphosphate aldolase, class II: fbaA.
  L-Fuculose 1-phosphate => (S)-Lactaldehyde + Glycerone phosphate. L-Fuculose 1-phosphate <=> Glycerone phosphate + (S)-Lactaldehyde (R02262, EC 4.1.2.17). Catalysed by L-fuculose-phosphate aldolase: CSUB8521_1353.
  D-Allose 6-phosphate <=> D-Allulose 6-phosphate (R09030, EC 5.3.1.6). Catalysed by ribose 5-phosphate isomerase B: rpiB (CSUB8521_0729).
